Epithelial cell signaling in Helicobacter pylori infection - Macrotis lagotis (bilby)
KEGG pathway mlao05120
Organism: Macrotis lagotis (bilby) (Eukaryotes > Animals > Mammals > other Metatheria)
Projected from a reference pathway through KEGG orthologs, so not all of it need apply to this organism.
Only part of this genome's gene assignments is listed here.
Class: Human Diseases > Infectious disease: bacterial

[Interactions and regulation (reference wiring, genes placed by orthology)]
- ADAM17 activates HBEGF.
- HBEGF activates EGFR.
- CXCR2 acts indirectly on ADAM10/141500578 [ADAM10].
- ADAM10/141500578 [ADAM10] activates HBEGF.
- CSK inhibits SRC/LYN.
- PAK1 activates MAP3K14.
- PAK1 acts indirectly on MAP2K4 (phosphorylation).
- MAP3K14 activates the complex of CHUK + IKBKG + IKBKB by phosphorylation.
- MAP2K4 activates MAPK9/MAPK10/MAPK8 by phosphorylation.
- MAPK9/MAPK10/MAPK8 activates JUN.
- CHUK phosphorylates NFKBIA.
- NFKBIA dissociates from NFKB1/RELA.
- IKBKB phosphorylates NFKBIA.
- PTPRZ1 acts indirectly on GIT1 (phosphorylation).
- ATP6V1H group (ATP6V1H, ATP6V1A, ATP6V0D1, ATP6V0D2, ATP6V1B1, ATP6V1B2, ATP6V1C1, ATP6V1C2, ATP6V1D, ATP6V1E1, ATP6V1F, ATP6V1G1, ATP6V1G3, ATP6V1G2, ATP6V0E1, ATP6V0A4, ATP6V0A2, ATP6V0A1, TCIRG1, ATP6V0C, ATP6V0B, ATP6AP1, 141492767 [ATPeV0E], 141516579 [ATPeV0C], 141521213 [ATPeV0C]) is linked to H+ (relation type not given).

[Genes]
- PLCG1 (141505798): phosphatidylinositol phospholipase C, gamma-1 [K01116; EC 3.1.4.11]
- ATP6V1H (141500492): V-type H+-transporting ATPase subunit H [K02144]
- ATP6V1A (141507135): V-type H+-transporting ATPase subunit A [K02145; EC 7.1.2.2]
- ATP6V0D1 (141499741): V-type H+-transporting ATPase subunit d [K02146]
- ATP6V0D2 (141501894): V-type H+-transporting ATPase subunit d [K02146]
- ATP6V1B1 (141494804): V-type H+-transporting ATPase subunit B [K02147]
- ATP6V1B2 (141504222): V-type H+-transporting ATPase subunit B [K02147]
- ATP6V1C1 (141497977): V-type H+-transporting ATPase subunit C [K02148]
- ATP6V1C2 (141504632): V-type H+-transporting ATPase subunit C [K02148]
- ATP6V1D (141522565): V-type H+-transporting ATPase subunit D [K02149]
- ATP6V1E1 (141493504): V-type H+-transporting ATPase subunit E [K02150]
- ATP6V1F (141492964): V-type H+-transporting ATPase subunit F [K02151]
- ATP6V1G1 (141505690): V-type H+-transporting ATPase subunit G [K02152]
- ATP6V1G3 (141512931): V-type H+-transporting ATPase subunit G [K02152]
- ATP6V1G2 (141523505): V-type H+-transporting ATPase subunit G [K02152]
- 141492767: V-type H+-transporting ATPase subunit e [K02153]
- ATP6V0E1 (141506013): V-type H+-transporting ATPase subunit e [K02153]
- ATP6V0A4 (141492886): V-type H+-transporting ATPase subunit a [K02154]
- ATP6V0A2 (141501466): V-type H+-transporting ATPase subunit a [K02154]
- ATP6V0A1 (141513736): V-type H+-transporting ATPase subunit a [K02154]
- TCIRG1 (141518669): V-type H+-transporting ATPase subunit a [K02154]
- ATP6V0C (141495745): V-type H+-transporting ATPase 16kDa proteolipid subunit [K02155]
- 141516579: V-type H+-transporting ATPase 16kDa proteolipid subunit [K02155]
- 141521213: V-type H+-transporting ATPase 16kDa proteolipid subunit [K02155]
- 141517643: caspase 3 [K02187; EC 3.4.22.56]
- CASP3 (141517644): caspase 3 [K02187; EC 3.4.22.56]
- NFKB1 (141517302): nuclear factor NF-kappa-B p105 subunit [K02580]
- ATP6V0B (141512572): V-type H+-transporting ATPase 21kDa proteolipid subunit [K03661]
- ATP6AP1 (141496976): V-type H+-transporting ATPase S1 subunit [K03662]
- EGFR (141496130): epidermal growth factor receptor [K04361; EC 2.7.10.1]
- RAC1 (141498518): Ras-related C3 botulinum toxin substrate 1 [K04392]
- CDC42 (141509018): cell division control protein 42 [K04393]
- PAK1 (141508382): p21-activated kinase 1 [K04409; EC 2.7.11.1]
- MAP2K4 (141514360): mitogen-activated protein kinase kinase 4 [K04430; EC 2.7.12.2]
- MAPK9 (141505911): mitogen-activated protein kinase 8/9/10 (c-Jun N-terminal kinase) [K04440; EC 2.7.11.24]
- MAPK10 (141517534): mitogen-activated protein kinase 8/9/10 (c-Jun N-terminal kinase) [K04440; EC 2.7.11.24]
- MAPK8 (141521017): mitogen-activated protein kinase 8/9/10 (c-Jun N-terminal kinase) [K04440; EC 2.7.11.24]
- MAPK11 (141515526): p38 MAP kinase [K04441; EC 2.7.11.24]
- MAPK12 (141515527): p38 MAP kinase [K04441; EC 2.7.11.24]
- MAPK13 (141523336): p38 MAP kinase [K04441; EC 2.7.11.24]
- MAPK14 (141523339): p38 MAP kinase [K04441; EC 2.7.11.24]
- JUN (141512408): transcription factor AP-1 [K04448]
- MAP3K14 (141513988): mitogen-activated protein kinase kinase kinase 14 [K04466; EC 2.7.11.25]
- CHUK (141520783): inhibitor of nuclear factor kappa-B kinase subunit alpha [K04467; EC 2.7.11.10]
- NFKBIA (141506536): NF-kappa-B inhibitor alpha [K04734]
- RELA (141518767): transcription factor p65 [K04735]
- CXCR2 (141490953): C-X-C chemokine receptor type 2 [K05050]
- MET (141493028): proto-oncogene tyrosine-protein kinase Met [K05099; EC 2.7.10.1]
- SRC (141505773): tyrosine-protein kinase Src [K05704; EC 2.7.10.2]
- CSK (141520839): C-terminal Src kinase [K05728; EC 2.7.10.4]
- GIT1 (141488763): G protein-coupled receptor kinase interactor 1 [K05737]
- LYN (141497294): tyrosine-protein kinase Lyn [K05854; EC 2.7.10.2]
- PLCG2 (141504622): phosphatidylinositol phospholipase C, gamma-2 [K05859; EC 3.1.4.11]
- ADAM17 (141504558): disintegrin and metalloproteinase domain-containing protein 17 [K06059; EC 3.4.24.86]
- F11R (141488216): junctional adhesion molecule 1 [K06089]
- 141500578: disintegrin and metalloproteinase domain-containing protein 10 [K06704; EC 3.4.24.81]
- ADAM10 (141521725): disintegrin and metalloproteinase domain-containing protein 10 [K06704; EC 3.4.24.81]
- JAM2 (141506820): junctional adhesion molecule 2 [K06735]
- JAM3 (141508032): junctional adhesion molecule 3 [K06785]
- IKBKB (141504197): inhibitor of nuclear factor kappa-B kinase subunit beta [K07209; EC 2.7.11.10]
- IKBKG (141500687): inhibitor of nuclear factor kappa-B kinase subunit gamma [K07210]
- PTPN11 (141501625): tyrosine-protein phosphatase non-receptor type 11 isoform X1 [K07293; EC 3.1.3.48]
- 141515978: LOW QUALITY PROTEIN: tyrosine-protein phosphatase non-receptor type 11-like [K07293; EC 3.1.3.48]
- PTPRZ1 (141493005): receptor-type tyrosine-protein phosphatase zeta [K08114; EC 3.1.3.48]
- HBEGF (141506262): heparin-binding EGF-like growth factor [K08523]
